Pathway: Metabolism of xenobiotics by cytochrome P450 - Acipenser ruthenus (sterlet)
KEGG pathway arut00980
Organism: Acipenser ruthenus (sterlet) (Eukaryotes > Animals > Fishes > other Actinopterygii)
Projected from a reference pathway through KEGG orthologs, so not all of it need apply to this organism.
Class: Metabolism > Xenobiotics biodegradation and metabolism

Reactions
(1R,2S)-Naphthalene 1,2-oxide => (1R)-Hydroxy-(2R)-glutathionyl-1,2-dihydronaphthalene. (1R,2S)-Naphthalene 1,2-oxide + Glutathione <=> (1R)-Hydroxy-(2R)-glutathionyl-1,2-dihydronaphthalene (R07002, EC 2.5.1.18). Catalysed by glutathione S-transferase: 117435381, 117399310, 117416825, 117425695, 117426452, 117426514, 117400949, 117427960, 117428446, 117420119, 117411442, 117402609, mgst2 (117421098), 117965953, 117413152, 117413931, 117414788, 117414988; prostaglandin-H2 D-isomerase / glutathione transferase: 117408430; glutathione S-transferase kappa 1: gstk1 (117425255); glutathione S-transferase P: 117421255, 117408499.
(1R,2S)-Naphthalene 1,2-oxide => 1,2-Dihydronaphthalene-1,2-diol. (1R,2S)-Naphthalene 1,2-oxide + H2O <=> 1,2-Dihydronaphthalene-1,2-diol (R07013, EC 3.3.2.9). Catalysed by microsomal epoxide hydrolase: ephx5 (117402351), 117402598.
1,2-Dihydronaphthalene-1,2-diol => Naphthalene-1,2-diol. 1,2-Dihydronaphthalene-1,2-diol + NADP+ <=> Naphthalene-1,2-diol + NADPH + H+ (R07015, EC 1.3.1.20). Catalysed by dihydrodiol dehydrogenase / D-xylose 1-dehydrogenase (NADP): 117429242, 117963168.
(1S,2R)-Naphthalene 1,2-oxide => (1R)-Glutathionyl-(2R)-hydroxy-1,2-dihydronaphthalene. (1S,2R)-Naphthalene 1,2-oxide + Glutathione <=> (1R)-Glutathionyl-(2R)-hydroxy-1,2-dihydronaphthalene (R07003, EC 2.5.1.18). Catalysed by glutathione S-transferase: 117435381, 117399310, 117416825, 117425695, 117426452, 117426514, 117400949, 117427960, 117428446, 117420119, 117411442, 117402609, mgst2, 117965953, 117413152, 117413931, 117414788, 117414988; prostaglandin-H2 D-isomerase / glutathione transferase: 117408430; glutathione S-transferase kappa 1: gstk1; glutathione S-transferase P: 117421255, 117408499.
(1S,2R)-Naphthalene 1,2-oxide => (1S)-Hydroxy-(2S)-glutathionyl-1,2-dihydronaphthalene. (1S,2R)-Naphthalene 1,2-oxide + Glutathione <=> (1S)-Hydroxy-(2S)-glutathionyl-1,2-dihydronaphthalene (R07004, EC 2.5.1.18). Catalysed by glutathione S-transferase: 117435381, 117399310, 117416825, 117425695, 117426452, 117426514, 117400949, 117427960, 117428446, 117420119, 117411442, 117402609, mgst2, 117965953, 117413152, 117413931, 117414788, 117414988; prostaglandin-H2 D-isomerase / glutathione transferase: 117408430; glutathione S-transferase kappa 1: gstk1; glutathione S-transferase P: 117421255, 117408499.
(1S,2R)-Naphthalene 1,2-oxide => 1,2-Dihydronaphthalene-1,2-diol. (1S,2R)-Naphthalene 1,2-oxide + H2O <=> 1,2-Dihydronaphthalene-1,2-diol (R07014, EC 3.3.2.9). Catalysed by microsomal epoxide hydrolase: ephx5, 117402598.
1-Nitronaphthalene-7,8-oxide => 1-Nitro-7-hydroxy-8-glutathionyl-7,8-dihydronaphthalene. 1-Nitronaphthalene-7,8-oxide + Glutathione <=> 1-Nitro-7-hydroxy-8-glutathionyl-7,8-dihydronaphthalene (R07023, EC 2.5.1.18). Catalysed by glutathione S-transferase: 117435381, 117399310, 117416825, 117425695, 117426452, 117426514, 117400949, 117427960, 117428446, 117420119, 117411442, 117402609, mgst2, 117965953, 117413152, 117413931, 117414788, 117414988; prostaglandin-H2 D-isomerase / glutathione transferase: 117408430; glutathione S-transferase kappa 1: gstk1; glutathione S-transferase P: 117421255, 117408499.
1-Nitronaphthalene-7,8-oxide => 1-Nitro-7-glutathionyl-8-hydroxy-7,8-dihydronaphthalene. 1-Nitronaphthalene-7,8-oxide + Glutathione <=> 1-Nitro-7-glutathionyl-8-hydroxy-7,8-dihydronaphthalene (R07024, EC 2.5.1.18). Catalysed by glutathione S-transferase: 117435381, 117399310, 117416825, 117425695, 117426452, 117426514, 117400949, 117427960, 117428446, 117420119, 117411442, 117402609, mgst2, 117965953, 117413152, 117413931, 117414788, 117414988; prostaglandin-H2 D-isomerase / glutathione transferase: 117408430; glutathione S-transferase kappa 1: gstk1; glutathione S-transferase P: 117421255, 117408499.
1-Nitronaphthalene-5,6-oxide => 1-Nitro-5-hydroxy-6-glutathionyl-5,6-dihydronaphthalene. 1-Nitronaphthalene-5,6-oxide + Glutathione <=> 1-Nitro-5-hydroxy-6-glutathionyl-5,6-dihydronaphthalene (R07025, EC 2.5.1.18). Catalysed by glutathione S-transferase: 117435381, 117399310, 117416825, 117425695, 117426452, 117426514, 117400949, 117427960, 117428446, 117420119, 117411442, 117402609, mgst2, 117965953, 117413152, 117413931, 117414788, 117414988; prostaglandin-H2 D-isomerase / glutathione transferase: 117408430; glutathione S-transferase kappa 1: gstk1; glutathione S-transferase P: 117421255, 117408499.
1-Nitronaphthalene-5,6-oxide => 1-Nitro-5-glutathionyl-6-hydroxy-5,6-dihydronaphthalene. 1-Nitronaphthalene-5,6-oxide + Glutathione <=> 1-Nitro-5-glutathionyl-6-hydroxy-5,6-dihydronaphthalene (R07026, EC 2.5.1.18). Catalysed by glutathione S-transferase: 117435381, 117399310, 117416825, 117425695, 117426452, 117426514, 117400949, 117427960, 117428446, 117420119, 117411442, 117402609, mgst2, 117965953, 117413152, 117413931, 117414788, 117414988; prostaglandin-H2 D-isomerase / glutathione transferase: 117408430; glutathione S-transferase kappa 1: gstk1; glutathione S-transferase P: 117421255, 117408499.
1-Nitronaphthalene-5,6-oxide => 1-Nitro-5,6-dihydroxy-dihydronaphthalene. 1-Nitronaphthalene-5,6-oxide + H2O <=> 1-Nitro-5,6-dihydroxy-dihydronaphthalene (R07027, EC 3.3.2.9). Catalysed by microsomal epoxide hydrolase: ephx5, 117402598.
Bromobenzene-3,4-oxide => 3,4-Dihydro-3-hydroxy-4-S-glutathionyl bromobenzene. Bromobenzene-3,4-oxide + Glutathione <=> 3,4-Dihydro-3-hydroxy-4-S-glutathionyl bromobenzene (R07069, EC 2.5.1.18). Catalysed by glutathione S-transferase: 117435381, 117399310, 117416825, 117425695, 117426452, 117426514, 117400949, 117427960, 117428446, 117420119, 117411442, 117402609, mgst2, 117965953, 117413152, 117413931, 117414788, 117414988; prostaglandin-H2 D-isomerase / glutathione transferase: 117408430; glutathione S-transferase kappa 1: gstk1; glutathione S-transferase P: 117421255, 117408499.
Bromobenzene-3,4-oxide => Bromobenzene-3,4-dihydrodiol. Bromobenzene-3,4-oxide + H2O <=> Bromobenzene-3,4-dihydrodiol (R07071, EC 3.3.2.9). Catalysed by microsomal epoxide hydrolase: ephx5, 117402598.
Bromobenzene-2,3-oxide => 2,3-Dihydro-2-S-glutathionyl-3-hydroxy bromobenzene. Bromobenzene-2,3-oxide + Glutathione <=> 2,3-Dihydro-2-S-glutathionyl-3-hydroxy bromobenzene (R07070, EC 2.5.1.18). Catalysed by glutathione S-transferase: 117435381, 117399310, 117416825, 117425695, 117426452, 117426514, 117400949, 117427960, 117428446, 117420119, 117411442, 117402609, mgst2, 117965953, 117413152, 117413931, 117414788, 117414988; prostaglandin-H2 D-isomerase / glutathione transferase: 117408430; glutathione S-transferase kappa 1: gstk1; glutathione S-transferase P: 117421255, 117408499.
Bromobenzene-2,3-oxide => Bromobenzene-2,3-dihydrodiol. Bromobenzene-2,3-oxide + H2O <=> Bromobenzene-2,3-dihydrodiol (R07072, EC 3.3.2.9). Catalysed by microsomal epoxide hydrolase: ephx5, 117402598.
Benzo[a]pyrene => Benzo[a]pyrene-4,5-oxide + Benzo[a]pyrene-9,10-oxide + Benzo[a]pyrene-7,8-oxide. Benzo[a]pyrene + NADPH + Oxygen + H+ <=> Benzo[a]pyrene-9,10-oxide + NADP+ + H2O (R07079, EC 1.14.14.1). Catalysed by cytochrome P450 family 1 subfamily B1: 117410677, cyp1b1 (117403234).
Benzo[a]pyrene-7,8-oxide => Benzo[a]pyrene-7,8-dihydrodiol. Benzo[a]pyrene-7,8-oxide + H2O <=> Benzo[a]pyrene-7,8-dihydrodiol (R07082, EC 3.3.2.9). Catalysed by microsomal epoxide hydrolase: ephx5, 117402598.
Benzo[a]pyrene-7,8-dihydrodiol => 7,8-Dihydro-7-hydroxy-8-S-glutathionyl-benzo[a]pyrene. Benzo[a]pyrene-7,8-dihydrodiol + Glutathione <=> 7,8-Dihydro-7-hydroxy-8-S-glutathionyl-benzo[a]pyrene + H2O (R07084, EC 2.5.1.18). Catalysed by glutathione S-transferase: 117435381, 117399310, 117416825, 117425695, 117426452, 117426514, 117400949, 117427960, 117428446, 117420119, 117411442, 117402609, mgst2, 117965953, 117413152, 117413931, 117414788, 117414988; prostaglandin-H2 D-isomerase / glutathione transferase: 117408430; glutathione S-transferase kappa 1: gstk1; glutathione S-transferase P: 117421255, 117408499.
Benzo[a]pyrene-7,8-dihydrodiol => Benzo[a]pyrene-7,8-dihydrodiol-9,10-oxide. Benzo[a]pyrene-7,8-dihydrodiol + NADPH + Oxygen + H+ <=> Benzo[a]pyrene-7,8-dihydrodiol-9,10-oxide + NADP+ + H2O (R07085, EC 1.14.14.1). Catalysed by cytochrome P450 family 1 subfamily B1: 117410677, cyp1b1.
9-Hydroxybenzo[a]pyrene => 9-Hydroxybenzo[a]pyrene-4,5-oxide. 9-Hydroxybenzo[a]pyrene + NADPH + Oxygen + H+ <=> 9-Hydroxybenzo[a]pyrene-4,5-oxide + NADP+ + H2O (R07087, EC 1.14.14.1). Catalysed by cytochrome P450 family 1 subfamily B1: 117410677, cyp1b1.
Benzo[a]pyrene-4,5-oxide => 4,5-Dihydro-4-hydroxy-5-S-glutathionyl-benzo[a]pyrene. Benzo[a]pyrene-4,5-oxide + Glutathione <=> 4,5-Dihydro-4-hydroxy-5-S-glutathionyl-benzo[a]pyrene (R07083, EC 2.5.1.18). Catalysed by glutathione S-transferase: 117435381, 117399310, 117416825, 117425695, 117426452, 117426514, 117400949, 117427960, 117428446, 117420119, 117411442, 117402609, mgst2, 117965953, 117413152, 117413931, 117414788, 117414988; prostaglandin-H2 D-isomerase / glutathione transferase: 117408430; glutathione S-transferase kappa 1: gstk1; glutathione S-transferase P: 117421255, 117408499.
Benzo[a]pyrene => Benzo[a]pyrene-4,5-oxide + Benzo[a]pyrene-9,10-oxide + Benzo[a]pyrene-7,8-oxide. Benzo[a]pyrene + NADPH + Oxygen + H+ <=> Benzo[a]pyrene-7,8-oxide + NADP+ + H2O (R07080, EC 1.14.14.1). Catalysed by cytochrome P450 family 1 subfamily B1: 117410677, cyp1b1.
Benzo[a]pyrene => Benzo[a]pyrene-4,5-oxide + Benzo[a]pyrene-9,10-oxide + Benzo[a]pyrene-7,8-oxide. Benzo[a]pyrene + NADPH + Oxygen + H+ <=> Benzo[a]pyrene-4,5-oxide + NADP+ + H2O (R07081, EC 1.14.14.1). Catalysed by cytochrome P450 family 1 subfamily B1: 117410677, cyp1b1.
2,2-Dichloroacetaldehyde => S-(2,2-Dichloro-1-hydroxy)ethyl glutathione. 2,2-Dichloroacetaldehyde + Glutathione <=> S-(2,2-Dichloro-1-hydroxy)ethyl glutathione (R07091, EC 2.5.1.18). Catalysed by glutathione S-transferase: 117435381, 117399310, 117416825, 117425695, 117426452, 117426514, 117400949, 117427960, 117428446, 117420119, 117411442, 117402609, mgst2, 117965953, 117413152, 117413931, 117414788, 117414988; prostaglandin-H2 D-isomerase / glutathione transferase: 117408430; glutathione S-transferase kappa 1: gstk1; glutathione S-transferase P: 117421255, 117408499.
1,1-Dichloroethylene epoxide => 2-(S-Glutathionyl)acetyl chloride. 1,1-Dichloroethylene epoxide + Glutathione <=> 2-(S-Glutathionyl)acetyl chloride + Hydrochloric acid (R07092, EC 2.5.1.18). Catalysed by glutathione S-transferase: 117435381, 117399310, 117416825, 117425695, 117426452, 117426514, 117400949, 117427960, 117428446, 117420119, 117411442, 117402609, mgst2, 117965953, 117413152, 117413931, 117414788, 117414988; prostaglandin-H2 D-isomerase / glutathione transferase: 117408430; glutathione S-transferase kappa 1: gstk1; glutathione S-transferase P: 117421255, 117408499.
2-(S-Glutathionyl)acetyl chloride => 2-(S-Glutathionyl)acetyl glutathione. 2-(S-Glutathionyl)acetyl chloride + Glutathione <=> 2-(S-Glutathionyl)acetyl glutathione + Hydrochloric acid (R07094, EC 2.5.1.18). Catalysed by glutathione S-transferase: 117435381, 117399310, 117416825, 117425695, 117426452, 117426514, 117400949, 117427960, 117428446, 117420119, 117411442, 117402609, mgst2, 117965953, 117413152, 117413931, 117414788, 117414988; prostaglandin-H2 D-isomerase / glutathione transferase: 117408430; glutathione S-transferase kappa 1: gstk1; glutathione S-transferase P: 117421255, 117408499.
Chloroacetyl chloride => S-(2-Chloroacetyl)glutathione. Chloroacetyl chloride + Glutathione <=> S-(2-Chloroacetyl)glutathione + Hydrochloric acid (R07093, EC 2.5.1.18). Catalysed by glutathione S-transferase: 117435381, 117399310, 117416825, 117425695, 117426452, 117426514, 117400949, 117427960, 117428446, 117420119, 117411442, 117402609, mgst2, 117965953, 117413152, 117413931, 117414788, 117414988; prostaglandin-H2 D-isomerase / glutathione transferase: 117408430; glutathione S-transferase kappa 1: gstk1; glutathione S-transferase P: 117421255, 117408499.
Chloral hydrate => Trichloroacetate. Chloral hydrate + NAD+ <=> Trichloroacetate + NADH + H+ (R07104, EC 1.2.1.5). Catalysed by aldehyde dehydrogenase (NAD(P)+): aldh3b1 (117410056), 117427066, 117427609.
Chloral hydrate => Trichloroethanol. Chloral hydrate + NADH + H+ <=> Trichloroethanol + NAD+ + H2O (R07105, EC 1.1.1.1). Catalysed by S-(hydroxymethyl)glutathione dehydrogenase / alcohol dehydrogenase: 117420700, 117962758, 117972433, 117408703, 117420552, 117420553, 117420756, 117421376.
Trichloroethanol <=> Trichloroethanol glucuronide. Trichloroethanol + UDP-glucuronate <=> Trichloroethanol glucuronide + UDP (R07106, EC 2.4.1.17). Catalysed by glucuronosyltransferase: 117409418, 117971263, 117962598, 117407789, 117426343, 117418529, 117401674, 117401702, 117411718, 117404248, 117404458, 117404702, 117404704.
Trichloroethene => S-(1,2-Dichlorovinyl)glutathione. Trichloroethene + Glutathione <=> S-(1,2-Dichlorovinyl)glutathione + Hydrochloric acid (R07100, EC 2.5.1.18). Catalysed by glutathione S-transferase: 117435381, 117399310, 117416825, 117425695, 117426452, 117426514, 117400949, 117427960, 117428446, 117420119, 117411442, 117402609, mgst2, 117965953, 117413152, 117413931, 117414788, 117414988; prostaglandin-H2 D-isomerase / glutathione transferase: 117408430; glutathione S-transferase kappa 1: gstk1; glutathione S-transferase P: 117421255, 117408499.
2-Bromoacetaldehyde => S-(Formylmethyl)glutathione. 2-Bromoacetaldehyde + Glutathione <=> S-(Formylmethyl)glutathione + Hydrobromic acid (R07116, EC 2.5.1.18). Catalysed by glutathione S-transferase: 117435381, 117399310, 117416825, 117425695, 117426452, 117426514, 117400949, 117427960, 117428446, 117420119, 117411442, 117402609, mgst2, 117965953, 117413152, 117413931, 117414788, 117414988; prostaglandin-H2 D-isomerase / glutathione transferase: 117408430; glutathione S-transferase kappa 1: gstk1; glutathione S-transferase P: 117421255, 117408499.
1,2-Dibromoethane => Glutathione episulfonium ion. 1,2-Dibromoethane + Glutathione + H+ <=> Glutathione episulfonium ion + 2 Hydrobromic acid (R07113, EC 2.5.1.18). Catalysed by glutathione S-transferase: 117435381, 117399310, 117416825, 117425695, 117426452, 117426514, 117400949, 117427960, 117428446, 117420119, 117411442, 117402609, mgst2, 117965953, 117413152, 117413931, 117414788, 117414988; prostaglandin-H2 D-isomerase / glutathione transferase: 117408430; glutathione S-transferase kappa 1: gstk1; glutathione S-transferase P: 117421255, 117408499.
Aflatoxin B1-exo-8,9-epoxide => Aflatoxin B1exo-8,9-epoxide-GSH. Aflatoxin B1-exo-8,9-epoxide + Glutathione <=> Aflatoxin B1exo-8,9-epoxide-GSH (R09409, EC 2.5.1.18). Catalysed by glutathione S-transferase: 117435381, 117399310, 117416825, 117425695, 117426452, 117426514, 117400949, 117427960, 117428446, 117420119, 117411442, 117402609, mgst2, 117965953, 117413152, 117413931, 117414788, 117414988; prostaglandin-H2 D-isomerase / glutathione transferase: 117408430; glutathione S-transferase kappa 1: gstk1; glutathione S-transferase P: 117421255, 117408499.
Aflatoxin B1-exo-8,9-epoxide => Aflatoxin B1 diol. Aflatoxin B1-exo-8,9-epoxide + H2O <=> Aflatoxin B1 diol (R09410, EC 3.3.2.9). Catalysed by microsomal epoxide hydrolase: ephx5, 117402598.
Aflatoxin B1 dialdehyde <=> 1,2,3,4-Tetrahydro-alpha,7-dihydroxy-beta-(hydroxymethyl)-9-methoxy-3,4-dioxocyclopenta[c][1]benzopyran-6-propanal (R09412). Catalysed by aflatoxin B1 aldehyde reductase: 117963794, akr7a3 (117425582).
1,2,3,4-Tetrahydro-alpha,7-dihydroxy-beta-(hydroxymethyl)-9-methoxy-3,4-dioxocyclopenta[c][1]benzopyran-6-propanal <=> 6-[2,3-Dihydroxy-1-(hydroxymethyl)propyl]-1,2-dihydro-7-hydroxy-9-methoxy-cyclopenta[c][1]benzopyran-3,4-dione (R09414). Catalysed by aflatoxin B1 aldehyde reductase: 117963794, akr7a3.
Aflatoxin B1 dialdehyde <=> alpha-(1,2-Dihydroxyethyl)-1,2,3,4-tetrahydro-7-hydroxy-9-methoxy-3,4-dioxocyclopenta[c][1]benzopyran-6-acetaldehyde (R09413). Catalysed by aflatoxin B1 aldehyde reductase: 117963794, akr7a3.
alpha-(1,2-Dihydroxyethyl)-1,2,3,4-tetrahydro-7-hydroxy-9-methoxy-3,4-dioxocyclopenta[c][1]benzopyran-6-acetaldehyde <=> 6-[2,3-Dihydroxy-1-(hydroxymethyl)propyl]-1,2-dihydro-7-hydroxy-9-methoxy-cyclopenta[c][1]benzopyran-3,4-dione (R09415). Catalysed by aflatoxin B1 aldehyde reductase: 117963794, akr7a3.
7,12-Dimethylbenz[a]anthracene => 1a,11b-Dihydro-4,9-dimethylbenz[a]anthra[3,4-b]oxirene. 7,12-Dimethylbenz[a]anthracene + Oxygen + NADPH + H+ <=> 1a,11b-Dihydro-4,9-dimethylbenz[a]anthra[3,4-b]oxirene + H2O + NADP+ (R09416, EC 1.14.14.1). Catalysed by cytochrome P450 family 1 subfamily B1: 117410677, cyp1b1.
1a,11b-Dihydro-4,9-dimethylbenz[a]anthra[3,4-b]oxirene => trans-3,4-Dihydro-3,4-dihydroxy-7,12-dimethylbenz[a]anthracene. 1a,11b-Dihydro-4,9-dimethylbenz[a]anthra[3,4-b]oxirene + H2O <=> trans-3,4-Dihydro-3,4-dihydroxy-7,12-dimethylbenz[a]anthracene (R09417, EC 3.3.2.9). Catalysed by microsomal epoxide hydrolase: ephx5, 117402598.
trans-3,4-Dihydro-3,4-dihydroxy-7,12-dimethylbenz[a]anthracene => (1aalpha,2beta,3alpha,11calpha)-1a,2,3,11c-Tetrahydro-6,11-dimethylbenzo[6,7]phenanthro[3,4-b]oxirene-2,3-diol. trans-3,4-Dihydro-3,4-dihydroxy-7,12-dimethylbenz[a]anthracene + Oxygen + NADPH + H+ <=> (1aalpha,2beta,3alpha,11calpha)-1a,2,3,11c-Tetrahydro-6,11-dimethylbenzo[6,7]phenanthro[3,4-b]oxirene-2,3-diol + H2O + NADP+ (R09418, EC 1.14.14.1). Catalysed by cytochrome P450 family 1 subfamily B1: 117410677, cyp1b1.
4-(N-Nitrosomethylamino)-1-(3-pyridyl)-1-butanone => 4-(Methylnitrosamino)-1-(3-pyridyl)-1-butanol. 4-(N-Nitrosomethylamino)-1-(3-pyridyl)-1-butanone + NADPH + H+ <=> 4-(Methylnitrosamino)-1-(3-pyridyl)-1-butanol + NADP+ (R09420, EC 1.1.1.146, 1.1.1.184). Catalysed by carbonyl reductase 1: cbr1 (117406814), cbr1l (117418842); corticosteroid 11-beta-dehydrogenase isozyme 1: 117428859, 117401354.
Links 4-(Methylnitrosamino)-1-(3-pyridyl)-1-butanol and 4-(Methylnitrosamino)-1-(3-pyridyl)-1-butanol glucuronide. 4-(Methylnitrosamino)-1-(3-pyridyl)-1-butanol + UDP-glucuronate <=> 4-(Methylnitrosamino)-1-(3-pyridyl)-1-butanol glucuronide + UDP (R09426, EC 2.4.1.17). Catalysed by glucuronosyltransferase: 117409418, 117971263, 117962598, 117407789, 117426343, 117418529, 117401674, 117401702, 117411718, 117404248, 117404458, 117404702, 117404704.
Links 4-(Methylnitrosamino)-1-(3-pyridyl)-1-butanol and NNAL-N-glucuronide. 4-(Methylnitrosamino)-1-(3-pyridyl)-1-butanol + UDP-glucuronate <=> NNAL-N-glucuronide + UDP (R09427, EC 2.4.1.17). Catalysed by glucuronosyltransferase: 117409418, 117971263, 117962598, 117407789, 117426343, 117418529, 117401674, 117401702, 117411718, 117404248, 117404458, 117404702, 117404704.
7,12-Dimethylbenz[a]anthracene => 7,12-Dimethylbenz[a]anthracene 5,6-oxide. 7,12-Dimethylbenz[a]anthracene + Oxygen + NADPH + H+ <=> 7,12-Dimethylbenz[a]anthracene 5,6-oxide + H2O + NADP+ (R09442, EC 1.14.14.1). Catalysed by cytochrome P450 family 1 subfamily B1: 117410677, cyp1b1.
7,12-Dimethylbenz[a]anthracene 5,6-oxide => trans-5,6-Dihydro-5,6-dihydroxy-7,12-dimethylbenz[a]anthracene. 7,12-Dimethylbenz[a]anthracene 5,6-oxide + H2O <=> trans-5,6-Dihydro-5,6-dihydroxy-7,12-dimethylbenz[a]anthracene (R09443, EC 3.3.2.9). Catalysed by microsomal epoxide hydrolase: ephx5, 117402598.

Compounds on the reference map, across all species
Nicotine; Naphthalene; 1,4-Naphthoquinone; Naphthalene-1,2-diol; 1,2-Dihydronaphthalene-1,2-diol; Chloroacetic acid; Trichloroethene; Aflatoxin B1; Chloral hydrate; Trichloroethanol; Benzo[a]pyrene; Bromobenzene; 1,2-Dibromoethane; TCE epoxide; Dichloroacetate; Trichloroacetate; Aflatoxin B1exo-8,9-epoxide-GSH; 2-Naphthol; 1-Naphthol; 1,1-Dichloroethylene; 1-Nitronaphthalene; 4-Bromophenol; 9-Hydroxybenzo[a]pyrene; 1,2-Naphthoquinone; 1,2-Dihydroxy-3,4-epoxy-1,2,3,4-tetrahydronaphthalene; 1,4-Dihydroxynaphthalene; (1R,2S)-Naphthalene 1,2-oxide; (1S,2R)-Naphthalene 1,2-oxide; 1-Nitrosonaphthalene; N-Hydroxy-1-aminonaphthalene; 1-Naphthylamine; (1R)-Hydroxy-(2R)-glutathionyl-1,2-dihydronaphthalene; (1S)-Hydroxy-(2S)-glutathionyl-1,2-dihydronaphthalene; (1R)-Glutathionyl-(2R)-hydroxy-1,2-dihydronaphthalene; (1R)-Hydroxy-(2R)-N-acetyl-L-cysteinyl-1,2-dihydronaphthalene; (1R)-N-Acetyl-L-cysteinyl-(2R)-hydroxy-1,2-dihydronaphthalene; (1S)-Hydroxy-(2S)-N-acetyl-L-cysteinyl-1,2-dihydronaphthalene; (1R,2R)-3-[(1,2-Dihydro-2-hydroxy-1-naphthalenyl)thio]-2-oxopropanoic acid; 1-Nitronaphthalene-5,6-oxide; 1-Nitro-5,6-dihydroxy-dihydronaphthalene; 1-Nitronaphthalene-7,8-oxide; 1-Nitro-7-hydroxy-8-glutathionyl-7,8-dihydronaphthalene; 1-Nitro-7-glutathionyl-8-hydroxy-7,8-dihydronaphthalene; 1-Nitro-5-hydroxy-6-glutathionyl-5,6-dihydronaphthalene; 1-Nitro-5-glutathionyl-6-hydroxy-5,6-dihydronaphthalene; Bromobenzene-3,4-oxide; Bromobenzene-2,3-oxide; 2-Bromophenol; Bromobenzene-2,3-dihydrodiol; 4-Bromocatechol; Bromobenzene-3,4-dihydrodiol; 4-Bromophenol-2,3-epoxide; 4-Bromo-3,5-cyclohexadiene-1,2-dione; 3,4-Dihydro-3-hydroxy-4-S-glutathionyl bromobenzene; 2,3-Dihydro-2-S-glutathionyl-3-hydroxy bromobenzene; Benzo[a]pyrene-9,10-oxide; Benzo[a]pyrene-7,8-oxide; Benzo[a]pyrene-4,5-oxide; Benzo[a]pyrene-7,8-dihydrodiol; Benzo[a]pyrene-7,8-dihydrodiol-9,10-oxide; 9-Hydroxybenzo[a]pyrene-4,5-oxide; 4,5-Dihydro-4-hydroxy-5-S-glutathionyl-benzo[a]pyrene; 7,8-Dihydro-7-hydroxy-8-S-glutathionyl-benzo[a]pyrene; 1,1-Dichloroethylene epoxide; 2,2-Dichloroacetaldehyde; Chloroacetyl chloride; 2,2-Dichloro-1,1-ethanediol; S-(2,2-Dichloro-1-hydroxy)ethyl glutathione; 2-S-Glutathionyl acetate; 2-(S-Glutathionyl)acetyl glutathione; S-(2-Chloroacetyl)glutathione; 2-(S-Glutathionyl)acetyl chloride; Chloral; Dichloroacetyl chloride; S-(1,2-Dichlorovinyl)glutathione; Trichloroethanol glucuronide; 2-Bromoacetaldehyde; S-(Formylmethyl)glutathione; Thiodiacetic acid; Thiodiacetic acid sulfoxide; Glutathione episulfonium ion; S-(2-Hydroxyethyl)glutathione; S-(2-Hydroxyethyl)-N-acetyl-L-cysteine; S-[2-(N7-Guanyl)ethyl]-N-acetyl-L-cysteine; 4-(N-Nitrosomethylamino)-1-(3-pyridyl)-1-butanone; Aflatoxin M1; 7,12-Dimethylbenz[a]anthracene; 1a,11b-Dihydro-4,9-dimethylbenz[a]anthra[3,4-b]oxirene; trans-3,4-Dihydro-3,4-dihydroxy-7,12-dimethylbenz[a]anthracene; (1aalpha,2beta,3alpha,11calpha)-1a,2,3,11c-Tetrahydro-6,11-dimethylbenzo[6,7]phenanthro[3,4-b]oxirene-2,3-diol; 7-Hydroxymethyl-12-methylbenz[a]anthracene; 7-Hydroxymethyl-12-methylbenz[a]anthracene sulfate; 4-[(Hydroxymethyl)nitrosoamino]-1-(3-pyridinyl)-1-butanone; 4-(Nitrosoamino)-1-(3-pyridinyl)-1-butanone; 4-Hydroxy-1-(3-pyridinyl)-1-butanone; 4-Hydroxy-4-(methylnitrosoamino)-1-(3-pyridinyl)-1-butanone; 4-Oxo-1-(3-pyridyl)-1-butanone; N-Nitrosomethanamine; 3-Succinoylpyridine; 4-(Methylnitrosamino)-1-(3-pyridyl)-1-butanol; 1-(Methylnitrosoamino)-4-(3-pyridinyl)-1,4-butanediol; 5-(3-Pyridyl)-2-hydroxytetrahydrofuran; gamma-Hydroxy-3-pyridinebutanoate; alpha-[3-[(Hydroxymethyl)nitrosoamino]propyl]-3-pyridinemethanol; alpha-[3-(Nitrosoamino)propyl]-3-pyridinemethanol; 1-(3-Pyridinyl)-1,4-butanediol; Aflatoxin Q1; Aflatoxin B1-exo-8,9-epoxide; Aflatoxin B1 diol; Aflatoxin B1 dialdehyde; 6-[2,3-Dihydroxy-1-(hydroxymethyl)propyl]-1,2-dihydro-7-hydroxy-9-methoxy-cyclopenta[c][1]benzopyran-3,4-dione; 1,2,3,4-Tetrahydro-alpha,7-dihydroxy-beta-(hydroxymethyl)-9-methoxy-3,4-dioxocyclopenta[c][1]benzopyran-6-propanal; alpha-(1,2-Dihydroxyethyl)-1,2,3,4-tetrahydro-7-hydroxy-9-methoxy-3,4-dioxocyclopenta[c][1]benzopyran-6-acetaldehyde; Aflatoxin-M1-8,9-epoxide; Aflatoxin B1-endo-8,9-epoxide; 4-(Methylnitrosamino)-1-(1-oxido-3-pyridinyl)-1-butanone; 4-(Methylnitrosamino)-1-(3-pyridyl-N-oxide)-1-butanol; 7,12-Dimethylbenz[a]anthracene 5,6-oxide; 4-(Methylnitrosamino)-1-(3-pyridyl)-1-butanol glucuronide; NNAL-N-glucuronide; trans-5,6-Dihydro-5,6-dihydroxy-7,12-dimethylbenz[a]anthracene
